One subsystem of AGORA2 Fournierella massiliensis DSM 100451, a genome-scale metabolic model of Fournierella massiliensis DSM 100451, version 2.01: 33 reactions and 28 genes.

1. N-acetylmuramate 6-phosphate hydrolase, EC 4.2.1.126
   N-acetylmuramate 6-phosphate + H2O → N-acetyl-D-glucosamine 6-phosphate(2-) + D-lactate  (cytosol)
   Genes: BN3267_RS13625

2. N-Acetyl-D-glucosamine(anhydrous)N-Acetylmuramyl-tripeptide amidase
   N-Acetyl-D-glucosamine(anhydrous)N-Acetylmuramyl-tripeptide + H2O → L-alanine-D-glutamate-meso-2,6-diaminoheptanedioate + N-Acetyl-D-glucosamine(anhydrous)N-Acetylmuramic acid  (cytosol)
   Genes: BN3267_RS01445

3. N-Acetyl-D-glucosamine(anhydrous)N-Acetylmuramyl-tetrapeptide amidase
   N-Acetyl-D-glucosamine(anhydrous)N-Acetylmuramyl-tetrapeptide + H2O → L-alanine-D-glutamate-meso-2,6-diaminoheptanedioate-D-alanine + N-Acetyl-D-glucosamine(anhydrous)N-Acetylmuramic acid  (cytosol)
   Genes: BN3267_RS01445

4. L-alanyl-gamma-glutamate epimerase, EC 5.1.1.20
   L-alanine-D-glutamate ⇌ L-alanine-L-glutamate  (cytosol)
   Genes: BN3267_RS01170

5. anhydrous-N-Acetylmuramyl-tripeptide amidase
   1,6-anhydrous-N-Acetylmuramyl-tripeptide + H2O → L-alanine-D-glutamate-meso-2,6-diaminoheptanedioate + 1,6-anhydrous-N-Acetylmuramate  (cytosol)
   Genes: BN3267_RS01445

6. anhydrous-N-Acetylmuramyl-tetrapeptide amidase
   1,6-anhydrous-N-Acetylmuramyl-tetrapeptide + H2O → L-alanine-D-glutamate-meso-2,6-diaminoheptanedioate-D-alanine + 1,6-anhydrous-N-Acetylmuramate  (cytosol)
   Genes: BN3267_RS01445

7. glucosamine-1-phosphate N-acetyltransferase, EC 2.3.1.157
   Acetyl-CoA + D-Glucosamine 1-phosphate → N-Acetyl-D-glucosamine 1-phosphate + CoA + H+  (cytosol)
   Genes: BN3267_RS17960

8. glutamine synthetase (uaaAgld), EC 6.3.1.2
   ATP + Ammonium + Undecaprenyl-diphospho-N-acetylmuramoyl-(N-acetylglucosamine)-L-alanyl-D-glutamyl-L-lysyl-D-alanyl-D-alanine → ADP + H+ + phosphate + Undecaprenyl-diphospho-N-acetylmuramoyl-(N-acetylglucosamine)-L-alanyl-D-glutaminyl-L-lysyl-D-alanyl-D-alanine  (cytosol)
   Genes: BN3267_RS13995

9. murein D,D-carboxypeptidase (murein5px4p) (periplasm)
   H2O + two disacharide linked murein units, pentapeptide crosslinked tetrapeptide (A2pm->D-ala) (middle of chain) ⇌ D-alanine + two disacharide linked murein units, tetrapeptide corsslinked tetrapeptide (A2pm->D-ala) (middle of chain)  (cytosol)
   Genes: BN3267_RS13505 or BN3267_RS17680 or BN3267_RS12785 or BN3267_RS11500 or BN3267_RS04220 or BN3267_RS15730 or BN3267_RS05120

10. murein D,D-carboxypeptidase (murein5p4p) (periplasm)
   H2O + two linked disacharide pentapeptide and tetrapeptide murein units (uncrosslinked, middle of chain) ⇌ D-alanine + two linked disacharide tetrapeptide murein units (uncrosslinked, middle of chain)  (cytosol)
   Genes: BN3267_RS05120 or BN3267_RS15730 or BN3267_RS11500 or BN3267_RS04220 or BN3267_RS12785 or BN3267_RS17680 or BN3267_RS13505

11. murein D,D-endopeptidase (murein4px4p) (periplasm)
   H2O + two disacharide linked murein units, tetrapeptide corsslinked tetrapeptide (A2pm->D-ala) (middle of chain) ⇌ two linked disacharide tetrapeptide murein units (uncrosslinked, middle of chain)  (cytosol)
   Genes: BN3267_RS11500 or BN3267_RS04220 or BN3267_RS17680 or BN3267_RS12785 or BN3267_RS13505 or BN3267_RS05120 or BN3267_RS15730

12. murein D,D-endopeptidase (murein4px4px4p) (periplasm)
   H2O + three disacharide linked murein units (tetrapeptide crosslinked tetrapeptide (A2pm->D-ala) & tetrapeptide corsslinked tetrapepti... <Preview truncated at 128 characters> ⇌ three disacharide linked murein units (tetrapeptide crosslinked tetrapeptide (A2pm->D-ala), one uncrosslinked tetrapaptide) (mid... <Preview truncated at 128 characters>  (cytosol)
   Genes: BN3267_RS11500 or BN3267_RS04220 or BN3267_RS12785 or BN3267_RS17680 or BN3267_RS13505 or BN3267_RS05120 or BN3267_RS15730

13. phosphoglucosamine mutase, EC 5.4.2.10
   D-Glucosamine 1-phosphate ⇌ D-Glucosamine 6-phosphate  (cytosol)
   Genes: BN3267_RS17955

14. dTDP-4-amino-4,6-dideoxy-D-glucose transaminase, EC 2.6.1.59
   dTDP-4-dehydro-6-deoxy-alpha-D-glucose(2-) + L-glutamate → 2-Oxoglutarate + dTDP-4-amino-4,6-dideoxy-D-galactose  (cytosol)
   Genes: BN3267_RS03865

15. DTDP-4-Dehydrorhamnose 3, 5-Epimerase, EC 5.1.3.13
   dTDP-4-dehydro-6-deoxy-alpha-D-glucose(2-) → dTDP-4-dehydro-6-deoxy-L-mannose(2-)  (cytosol)
   Genes: BN3267_RS11520

16. dTDP-6-deoxy-L-mannose:NADP+ 4-oxidoreductase
   GDP-L-rhamnose + NADP+ ⇌ GDP-4-oxo-L-rhamnose + H+ + NADPH  (cytosol)
   Genes: BN3267_RS10770 or BN3267_RS08085

17. Teichoic acid D-alanine substituted export
   Peptidoglycan polymer (n-1 subunits) + Prenol-45n teichoic acid-alanine substituted ⇌ glycerol teichoic acid (n=45), linked, D-ala substituted + Undecaprenyl phosphate  (cytosol)
   Genes: BN3267_RS11530 or BN3267_RS16020

18. phospho-N-acetylmuramoyl-pentapeptide-transferase (gamma-glutamate), EC 2.7.8.13
   UDP-N-acetylmuramoyl-L-alanyl-gamma-D-glutamyl-L-lysyl-D-alanyl-D-alanine + Undecaprenyl phosphate → Undecaprenyl-diphospho-N-acetylmuramoyl-L-alanyl-gamma-D-glutamyl-L-lysyl-D-alanyl-D-alanine + UMP  (cytosol)
   Genes: BN3267_RS13455

19. UDP-N-acetylglucosamine-N-acetylmuramyl-(pentapeptide)pyrophosphoryl-undecaprenol N-acetylglucosamine transferase, EC 2.4.1.227
   Undecaprenyl-diphospho-N-acetylmuramoyl-L-alanyl-gamma-D-glutamyl-L-lysyl-D-alanyl-D-alanine + UDP-N-acetyl-alpha-D-glucosamine(2-) → H+ + Undecaprenyl-diphospho-N-acetylmuramoyl-(N-acetylglucosamine)-L-alanyl-gamma-D-glutamyl-L-lysyl-D-alanyl-D-alanine + UDP  (cytosol)
   Genes: BN3267_RS13465

20. glutamine synthetase (uaaGgla), EC 6.3.1.2
   ATP + Ammonium + Undecaprenyl-diphospho-N-acetylmuramoyl-(N-acetylglucosamine)-L-alanyl-gamma-D-glutamyl-L-lysyl-D-alanyl-D-alanine → ADP + H+ + phosphate + Undecaprenyl-diphospho-N-acetylmuramoyl-(N-acetylglucosamine)-L-alanyl-D-isoglutaminyl-L-lysyl-D-alanyl-D-alanine  (cytosol)
   Genes: BN3267_RS13995

21. phospho-N-acetylmuramoyl-pentapeptide-transferase (meso-2,6-diaminopimelate), EC 2.7.8.13
   Undecaprenyl phosphate + UDP-N-acetylmuramoyl-L-alanyl-D-glutamyl-meso-2,6-diaminopimeloyl-D-alanyl-D-alanine → Undecaprenyl-diphospho-N-acetylmuramoyl-L-alanyl-D-glutamyl-meso-2,6-diaminopimeloyl-D-alanyl-D-alanine + UMP  (cytosol)
   Genes: BN3267_RS13455

22. UDP-N-acetylglucosamine-N-acetylmuramyl-(pentapeptide)pyrophosphoryl-undecaprenol N-acetylglucosamine transferase, EC 2.4.1.227
   UDP-N-acetyl-alpha-D-glucosamine(2-) + Undecaprenyl-diphospho-N-acetylmuramoyl-L-alanyl-D-glutamyl-meso-2,6-diaminopimeloyl-D-alanyl-D-alanine → H+ + Undecaprenyl-diphospho-N-acetylmuramoyl-(N-acetylglucosamine)-L-ala-D-glu-meso-2,6-diaminopimeloyl-D-ala-D-ala + UDP  (cytosol)
   Genes: BN3267_RS13465

23. glutamine synthetase (uaagmda), EC 6.3.1.2
   ATP + Ammonium + Undecaprenyl-diphospho-N-acetylmuramoyl-(N-acetylglucosamine)-L-ala-D-glu-meso-2,6-diaminopimeloyl-D-ala-D-ala → ADP + H+ + phosphate + Undecaprenyl-diphospho-N-acetylmuramoyl-(N-acetylglucosamine)-L-alanyl-D-glutaminyl-meso-2,6-diaminopimeloyl-D-alanyl-D-alanine  (cytosol)
   Genes: BN3267_RS13995

24. Peptidoglycan subunit synthesis
   Peptidoglycan polymer (n-1 subunits) + H+ + Undecaprenyl-diphospho-N-acetylmuramoyl-(N-acetylglucosamine)-L-ala-D-glu-meso-2,6-diaminopimeloyl-D-ala-D-ala → Peptidoglycan polymer (n subunits) + CO2 + Undecaprenyl diphosphate  (cytosol)
   Genes: BN3267_RS15755

25. undecaprenyl-diphosphatase, EC 3.6.1.27
   H2O + Undecaprenyl diphosphate → H+ + phosphate + Undecaprenyl phosphate  (cytosol)
   Genes: BN3267_RS00530

26. Teichoic acid glucose substituted export
   Peptidoglycan polymer (n-1 subunits) + Prenol-45n teichoic acid-glucose substituted ⇌ glycerol teichoic acid (n=45), linked, glucose substituted + Undecaprenyl phosphate  (cytosol)
   Genes: BN3267_RS16020 or BN3267_RS11530

27. Teichoic acid unsubstituted export
   Peptidoglycan polymer (n-1 subunits) + Prenol-45n teichoic acid ⇌ glycerol teichoic acid (n=45), linked, unsubstituted + Undecaprenyl phosphate  (cytosol)
   Genes: BN3267_RS11530 or BN3267_RS16020

28. UDP-N-acetylmuramoyl-L-alanyl-D-glutamyl-L-lysine:alanyl-D-alanine
   D-Alanyl-D-alanine + ATP + UDP-N-acetylmuramoyl-L-alanyl-gamma-D-glutamyl-L-lysine ⇌ ADP + H+ + phosphate + UDP-N-acetylmuramoyl-L-alanyl-gamma-D-glutamyl-L-lysyl-D-alanyl-D-alanine  (cytosol)
   Genes: BN3267_RS13450

29. UDP-N-acetylenolpyruvoylglucosamine reductase, EC 1.1.1.158
   H+ + NADPH + UDP-N-acetyl-3-O-(1-carboxyvinyl)-D-glucosamine → NADP+ + UDP-N-acetylmuramate  (cytosol)
   Genes: BN3267_RS02470

30. UDP-N-acetylmuramoyl-L-alanine synthetase, EC 6.3.2.8
   L-alanine + ATP + UDP-N-acetylmuramate → ADP + H+ + phosphate + UDP-N-acetylmuramoyl-L-alanine  (cytosol)
   Genes: BN3267_RS11475

31. UDP-N-acetylmuramoyl-L-alanyl-D-glutamate synthetase, EC 6.3.2.9
   ATP + D-Glutamate + UDP-N-acetylmuramoyl-L-alanine → ADP + H+ + phosphate + UDP-N-acetylmuramoyl-L-alanyl-D-glutamate  (cytosol)
   Genes: BN3267_RS11215

32. UDP-N-acetylmuramoyl-L-alanyl-D-glutamyl-meso-2,6-diaminopimelate synthetase, EC 6.3.2.13
   meso-2,6-Diaminoheptanedioate + ATP + UDP-N-acetylmuramoyl-L-alanyl-D-glutamate → ADP + H+ + phosphate + UDP-N-acetylmuramoyl-L-alanyl-D-gamma-glutamyl-meso-2,6-diaminopimelate  (cytosol)
   Genes: BN3267_RS17580

33. UDP-N-acetylmuramoyl-L-alanyl-D-glutamyl-meso-2,6-diaminopimeloyl-D-alanyl-D-alanine synthetase, EC 6.3.2.15
   D-Alanyl-D-alanine + ATP + UDP-N-acetylmuramoyl-L-alanyl-D-gamma-glutamyl-meso-2,6-diaminopimelate → ADP + H+ + phosphate + UDP-N-acetylmuramoyl-L-alanyl-D-glutamyl-meso-2,6-diaminopimeloyl-D-alanyl-D-alanine  (cytosol)
   Genes: BN3267_RS13450

Subsystem: Cell wall biosynthesis